Phospholipid metabolism in Leisingera methylohalidivorans DSM 14336

Class: Lipid metabolism. Proteins placed by automatic annotation (unreviewed entries).

Member: acyl phosphate:glycerol-3-phosphate acyltransferase (EC 2.3.1.275). Genes: plsY (METH_02960, V9VQ57)
  an acyl phosphate + sn-glycerol 3-phosphate = a 1-acyl-sn-glycero-3-phosphate + phosphate [RHEA:34075]
Member: phosphate acyltransferase (EC 2.3.1.274). Genes: plsX (METH_10930, V9VUX1)
  a fatty acyl-[ACP] + phosphate = an acyl phosphate + holo-[ACP] [RHEA:42292]
